Fatty acid biosynthesis - Paracoccus aerodenitrificans
KEGG pathway paez00061
Organism: Paracoccus aerodenitrificans (Prokaryotes > Bacteria > Alphaproteobacteria > Paracoccus)
The steps and any description are KEGG's general ones. This genome's genes are matched to them by orthology.
Class: Metabolism > Lipid metabolism

[Fatty acid biosynthesis, elongation (module M00083, complete in this genome)]
1. Acetyl-[acyl-carrier protein] + Malonyl-[acyl-carrier protein] => Acetoacetyl-[acp]. Acetyl-[acyl-carrier protein] + Malonyl-[acyl-carrier protein] <=> Acetoacetyl-[acp] + CO2 + Acyl-carrier protein (R04355, EC 2.3.1.179, 2.3.1.41). Catalysed by 3-oxoacyl-[acyl-carrier-protein] synthase I: fabB (PAE61_06150); 3-oxoacyl-[acyl-carrier-protein] synthase II: fabF (PAE61_07915).
2. Acetoacetyl-[acp] <=> (3R)-3-Hydroxybutanoyl-[acyl-carrier protein]. (3R)-3-Hydroxybutanoyl-[acyl-carrier protein] + NADP+ <=> Acetoacetyl-[acp] + NADPH + H+ (R04533, EC 1.1.1.100). Catalysed by 3-oxoacyl-[acyl-carrier protein] reductase: PAE61_10270, fabG (PAE61_11095), PAE61_16340.
3. (3R)-3-Hydroxybutanoyl-[acyl-carrier protein] <=> But-2-enoyl-[acyl-carrier protein]. (3R)-3-Hydroxybutanoyl-[acyl-carrier protein] <=> But-2-enoyl-[acyl-carrier protein] + H2O (R04428, EC 4.2.1.59). Catalysed by 3-hydroxyacyl-[acyl-carrier protein] dehydratase / trans-2-decenoyl-[acyl-carrier protein] isomerase: fabA (PAE61_06160); 3-hydroxyacyl-[acyl-carrier-protein] dehydratase: fabZ (PAE61_08465).
4. But-2-enoyl-[acyl-carrier protein] <=> Butyryl-[acp]. Butyryl-[acp] + NAD+ <=> But-2-enoyl-[acyl-carrier protein] + NADH + H+ (R04429, EC 1.3.1.9). Catalysed by enoyl-[acyl-carrier protein] reductase I: fabI (PAE61_00725), PAE61_06145, fabI (PAE61_11760). Alternatively: Butyryl-[acp] + NADP+ <=> But-2-enoyl-[acyl-carrier protein] + NADPH + H+ (R04430, EC 1.3.1.10). Catalysed by enoyl-[acyl-carrier protein] reductase I: fabI, PAE61_06145.
5. Butyryl-[acp] + Malonyl-[acyl-carrier protein] => 3-Oxohexanoyl-[acp]. Butyryl-[acp] + Malonyl-[acyl-carrier protein] <=> 3-Oxohexanoyl-[acp] + CO2 + Acyl-carrier protein (R04952, EC 2.3.1.179, 2.3.1.41). Catalysed by 3-oxoacyl-[acyl-carrier-protein] synthase I: fabB; 3-oxoacyl-[acyl-carrier-protein] synthase II: fabF.
6. 3-Oxohexanoyl-[acp] <=> (3R)-3-Hydroxyhexanoyl-[acyl-carrier protein]. (3R)-3-Hydroxyhexanoyl-[acyl-carrier protein] + NADP+ <=> 3-Oxohexanoyl-[acp] + NADPH + H+ (R04953, EC 1.1.1.100). Catalysed by 3-oxoacyl-[acyl-carrier protein] reductase: PAE61_10270, fabG, PAE61_16340.
7. (3R)-3-Hydroxyhexanoyl-[acyl-carrier protein] <=> trans-Hex-2-enoyl-[acp]. (3R)-3-Hydroxyhexanoyl-[acyl-carrier protein] <=> trans-Hex-2-enoyl-[acp] + H2O (R04954, EC 4.2.1.59). Catalysed by 3-hydroxyacyl-[acyl-carrier protein] dehydratase / trans-2-decenoyl-[acyl-carrier protein] isomerase: fabA; 3-hydroxyacyl-[acyl-carrier-protein] dehydratase: fabZ.
8. trans-Hex-2-enoyl-[acp] <=> Hexanoyl-[acp]. Hexanoyl-[acp] + NAD+ <=> trans-Hex-2-enoyl-[acp] + NADH + H+ (R04955, EC 1.3.1.9). Catalysed by enoyl-[acyl-carrier protein] reductase I: fabI, PAE61_06145. Alternatively: Hexanoyl-[acp] + NADP+ <=> trans-Hex-2-enoyl-[acp] + NADPH + H+ (R04956, EC 1.3.1.10). Catalysed by enoyl-[acyl-carrier protein] reductase I: fabI, PAE61_06145.
9. Hexanoyl-[acp] + Malonyl-[acyl-carrier protein] => 3-Oxooctanoyl-[acp]. Hexanoyl-[acp] + Malonyl-[acyl-carrier protein] <=> 3-Oxooctanoyl-[acp] + CO2 + Acyl-carrier protein (R04957, EC 2.3.1.179, 2.3.1.41). Catalysed by 3-oxoacyl-[acyl-carrier-protein] synthase I: fabB; 3-oxoacyl-[acyl-carrier-protein] synthase II: fabF.
10. 3-Oxooctanoyl-[acp] <=> (3R)-3-Hydroxyoctanoyl-[acyl-carrier protein]. (3R)-3-Hydroxyoctanoyl-[acyl-carrier protein] + NADP+ <=> 3-Oxooctanoyl-[acp] + NADPH + H+ (R04536, EC 1.1.1.100). Catalysed by 3-oxoacyl-[acyl-carrier protein] reductase: PAE61_10270, fabG, PAE61_16340.
11. (3R)-3-Hydroxyoctanoyl-[acyl-carrier protein] <=> trans-Oct-2-enoyl-[acp]. (3R)-3-Hydroxyoctanoyl-[acyl-carrier protein] <=> trans-Oct-2-enoyl-[acp] + H2O (R04537, EC 4.2.1.59). Catalysed by 3-hydroxyacyl-[acyl-carrier protein] dehydratase / trans-2-decenoyl-[acyl-carrier protein] isomerase: fabA; 3-hydroxyacyl-[acyl-carrier-protein] dehydratase: fabZ.
12. trans-Oct-2-enoyl-[acp] <=> Octanoyl-[acp]. Octanoyl-[acp] + NAD+ <=> trans-Oct-2-enoyl-[acp] + NADH + H+ (R04958, EC 1.3.1.9). Catalysed by enoyl-[acyl-carrier protein] reductase I: fabI, PAE61_06145. Alternatively: Octanoyl-[acp] + NADP+ <=> trans-Oct-2-enoyl-[acp] + NADPH + H+ (R04959, EC 1.3.1.10). Catalysed by enoyl-[acyl-carrier protein] reductase I: fabI, PAE61_06145.
13. Octanoyl-[acp] + Malonyl-[acyl-carrier protein] => 3-Oxodecanoyl-[acp]. Octanoyl-[acp] + Malonyl-[acyl-carrier protein] <=> 3-Oxodecanoyl-[acp] + CO2 + Acyl-carrier protein (R04960, EC 2.3.1.179, 2.3.1.41). Catalysed by 3-oxoacyl-[acyl-carrier-protein] synthase I: fabB; 3-oxoacyl-[acyl-carrier-protein] synthase II: fabF.
14. 3-Oxodecanoyl-[acp] <=> (3R)-3-Hydroxydecanoyl-[acyl-carrier protein]. (3R)-3-Hydroxydecanoyl-[acyl-carrier protein] + NADP+ <=> 3-Oxodecanoyl-[acp] + NADPH (R04534, EC 1.1.1.100). Catalysed by 3-oxoacyl-[acyl-carrier protein] reductase: PAE61_10270, fabG, PAE61_16340.
15. (3R)-3-Hydroxydecanoyl-[acyl-carrier protein] <=> trans-Dec-2-enoyl-[acp]. (3R)-3-Hydroxydecanoyl-[acyl-carrier protein] <=> trans-Dec-2-enoyl-[acp] + H2O (R04535, EC 4.2.1.59). Catalysed by 3-hydroxyacyl-[acyl-carrier protein] dehydratase / trans-2-decenoyl-[acyl-carrier protein] isomerase: fabA; 3-hydroxyacyl-[acyl-carrier-protein] dehydratase: fabZ.
16. trans-Dec-2-enoyl-[acp] <=> Decanoyl-[acp]. Decanoyl-[acp] + NAD+ <=> trans-Dec-2-enoyl-[acp] + NADH + H+ (R04961, EC 1.3.1.9). Catalysed by enoyl-[acyl-carrier protein] reductase I: fabI, PAE61_06145. Alternatively: Decanoyl-[acp] + NADP+ <=> trans-Dec-2-enoyl-[acp] + NADPH + H+ (R04962, EC 1.3.1.10). Catalysed by enoyl-[acyl-carrier protein] reductase I: fabI, PAE61_06145.
17. Decanoyl-[acp] + Malonyl-[acyl-carrier protein] => 3-Oxododecanoyl-[acp]. Decanoyl-[acp] + Malonyl-[acyl-carrier protein] <=> 3-Oxododecanoyl-[acp] + CO2 + Acyl-carrier protein (R04963, EC 2.3.1.179, 2.3.1.41). Catalysed by 3-oxoacyl-[acyl-carrier-protein] synthase I: fabB; 3-oxoacyl-[acyl-carrier-protein] synthase II: fabF.
18. 3-Oxododecanoyl-[acp] <=> (3R)-3-Hydroxydodecanoyl-[acyl-carrier protein]. (3R)-3-Hydroxydodecanoyl-[acyl-carrier protein] + NADP+ <=> 3-Oxododecanoyl-[acp] + NADPH + H+ (R04964, EC 1.1.1.100). Catalysed by 3-oxoacyl-[acyl-carrier protein] reductase: PAE61_10270, fabG, PAE61_16340.
19. (3R)-3-Hydroxydodecanoyl-[acyl-carrier protein] <=> trans-Dodec-2-enoyl-[acp]. (3R)-3-Hydroxydodecanoyl-[acyl-carrier protein] <=> trans-Dodec-2-enoyl-[acp] + H2O (R04965, EC 4.2.1.59). Catalysed by 3-hydroxyacyl-[acyl-carrier protein] dehydratase / trans-2-decenoyl-[acyl-carrier protein] isomerase: fabA; 3-hydroxyacyl-[acyl-carrier-protein] dehydratase: fabZ.
20. trans-Dodec-2-enoyl-[acp] <=> Dodecanoyl-[acyl-carrier protein]. Dodecanoyl-[acyl-carrier protein] + NAD+ <=> trans-Dodec-2-enoyl-[acp] + NADH + H+ (R04724, EC 1.3.1.9). Catalysed by enoyl-[acyl-carrier protein] reductase I: fabI, PAE61_06145. Alternatively: Dodecanoyl-[acyl-carrier protein] + NADP+ <=> trans-Dodec-2-enoyl-[acp] + NADPH + H+ (R04725, EC 1.3.1.10). Catalysed by enoyl-[acyl-carrier protein] reductase I: fabI, PAE61_06145.
21. Dodecanoyl-[acyl-carrier protein] + Malonyl-[acyl-carrier protein] => 3-Oxotetradecanoyl-[acp]. Dodecanoyl-[acyl-carrier protein] + Malonyl-[acyl-carrier protein] <=> 3-Oxotetradecanoyl-[acp] + CO2 + Acyl-carrier protein (R04726, EC 2.3.1.179, 2.3.1.41). Catalysed by 3-oxoacyl-[acyl-carrier-protein] synthase I: fabB; 3-oxoacyl-[acyl-carrier-protein] synthase II: fabF.
22. 3-Oxotetradecanoyl-[acp] <=> (3R)-3-Hydroxytetradecanoyl-[acyl-carrier protein]. (3R)-3-Hydroxytetradecanoyl-[acyl-carrier protein] + NADP+ <=> 3-Oxotetradecanoyl-[acp] + NADPH + H+ (R04566, EC 1.1.1.100). Catalysed by 3-oxoacyl-[acyl-carrier protein] reductase: PAE61_10270, fabG, PAE61_16340.
23. (3R)-3-Hydroxytetradecanoyl-[acyl-carrier protein] <=> trans-Tetradec-2-enoyl-[acp]. (3R)-3-Hydroxytetradecanoyl-[acyl-carrier protein] <=> trans-Tetradec-2-enoyl-[acp] + H2O (R04568, EC 4.2.1.59). Catalysed by 3-hydroxyacyl-[acyl-carrier protein] dehydratase / trans-2-decenoyl-[acyl-carrier protein] isomerase: fabA; 3-hydroxyacyl-[acyl-carrier-protein] dehydratase: fabZ.
24. trans-Tetradec-2-enoyl-[acp] <=> Tetradecanoyl-[acp]. Tetradecanoyl-[acp] + NAD+ <=> trans-Tetradec-2-enoyl-[acp] + NADH + H+ (R04966, EC 1.3.1.9). Catalysed by enoyl-[acyl-carrier protein] reductase I: fabI, PAE61_06145. Alternatively: Tetradecanoyl-[acp] + NADP+ <=> trans-Tetradec-2-enoyl-[acp] + NADPH + H+ (R04967, EC 1.3.1.10). Catalysed by enoyl-[acyl-carrier protein] reductase I: fabI, PAE61_06145.
25. Tetradecanoyl-[acp] + Malonyl-[acyl-carrier protein] => 3-Oxohexadecanoyl-[acp]. Tetradecanoyl-[acp] + Malonyl-[acyl-carrier protein] <=> 3-Oxohexadecanoyl-[acp] + CO2 + Acyl-carrier protein (R04968, EC 2.3.1.179, 2.3.1.41). Catalysed by 3-oxoacyl-[acyl-carrier-protein] synthase I: fabB; 3-oxoacyl-[acyl-carrier-protein] synthase II: fabF.
26. 3-Oxohexadecanoyl-[acp] <=> (3R)-3-Hydroxypalmitoyl-[acyl-carrier protein]. (3R)-3-Hydroxypalmitoyl-[acyl-carrier protein] + NADP+ <=> 3-Oxohexadecanoyl-[acp] + NADPH + H+ (R04543, EC 1.1.1.100). Catalysed by 3-oxoacyl-[acyl-carrier protein] reductase: PAE61_10270, fabG, PAE61_16340.
27. (3R)-3-Hydroxypalmitoyl-[acyl-carrier protein] <=> trans-Hexadec-2-enoyl-[acp]. (3R)-3-Hydroxypalmitoyl-[acyl-carrier protein] <=> trans-Hexadec-2-enoyl-[acp] + H2O (R04544, EC 4.2.1.59). Catalysed by 3-hydroxyacyl-[acyl-carrier protein] dehydratase / trans-2-decenoyl-[acyl-carrier protein] isomerase: fabA; 3-hydroxyacyl-[acyl-carrier-protein] dehydratase: fabZ.
28. trans-Hexadec-2-enoyl-[acp] <=> Hexadecanoyl-[acp]. Hexadecanoyl-[acp] + NAD+ <=> trans-Hexadec-2-enoyl-[acp] + NADH + H+ (R04969, EC 1.3.1.9). Catalysed by enoyl-[acyl-carrier protein] reductase I: fabI, PAE61_06145. Alternatively: Hexadecanoyl-[acp] + NADP+ <=> trans-Hexadec-2-enoyl-[acp] + NADPH + H+ (R04970, EC 1.3.1.10). Catalysed by enoyl-[acyl-carrier protein] reductase I: fabI, PAE61_06145.

[Fatty acid biosynthesis, initiation (module M00082, complete in this genome)]
1. Acetyl-CoA <=> Malonyl-CoA. ATP + Acetyl-CoA + HCO3- <=> ADP + Orthophosphate + Malonyl-CoA (R00742, EC 6.4.1.2). Catalysed by acetyl-CoA carboxylase, biotin carboxylase subunit: accC (PAE61_01975); acetyl-CoA carboxylase carboxyl transferase subunit alpha: PAE61_13305; acetyl-CoA carboxylase carboxyl transferase subunit beta: accD (PAE61_11520); acetyl-CoA carboxylase biotin carboxyl carrier protein: accB (PAE61_01980).
2. Malonyl-CoA => Malonyl-[acyl-carrier protein]. Malonyl-CoA + Acyl-carrier protein <=> CoA + Malonyl-[acyl-carrier protein] (R01626, EC 2.3.1.39). Catalysed by [acyl-carrier-protein] S-malonyltransferase: fabD (PAE61_11105).
3. From the substrate of step 1: Acetyl-CoA => Acetyl-[acyl-carrier protein]. Reaction R01624. No gene is listed for this step.
4. Acetyl-[acyl-carrier protein] + Malonyl-[acyl-carrier protein] => Acetoacetyl-[acp]. Reaction R04355 (fabB, fabF), as in step 1 of module M00083.
  Alternative to steps 3-4: Acetyl-CoA + Malonyl-[acyl-carrier protein] => Acetoacetyl-[acp]. Acetyl-CoA + Malonyl-[acyl-carrier protein] <=> Acetoacetyl-[acp] + CoA + CO2 (R10707, EC 2.3.1.180). Catalysed by 3-oxoacyl-[acyl-carrier-protein] synthase III: PAE61_09040.

[Further reactions]
  Hexadecanoic acid => Palmitoyl-CoA. ATP + Hexadecanoic acid + CoA <=> AMP + Palmitoyl-CoA + Diphosphate (R01280, EC 6.2.1.3). Catalysed by long-chain-fatty-acid---CoA ligase: PAE61_01835.
  Acyl-[acyl-carrier protein] + Malonyl-[acyl-carrier protein] => 3-Oxoacyl-[acyl-carrier protein]. Acyl-[acyl-carrier protein] + Malonyl-[acyl-carrier protein] <=> 3-Oxoacyl-[acyl-carrier protein] + CO2 + Acyl-carrier protein (R02768, EC 2.3.1.179, 2.3.1.41). Catalysed by 3-oxoacyl-[acyl-carrier-protein] synthase I: fabB; 3-oxoacyl-[acyl-carrier-protein] synthase II: fabF.
  3-Oxoacyl-[acyl-carrier protein] <=> (3R)-3-Hydroxyacyl-[acyl-carrier protein]. (3R)-3-Hydroxyacyl-[acyl-carrier protein] + NADP+ <=> 3-Oxoacyl-[acyl-carrier protein] + NADPH + H+ (R02767, EC 1.1.1.100). Catalysed by 3-oxoacyl-[acyl-carrier protein] reductase: PAE61_10270, fabG, PAE61_16340.
  (3R)-3-Hydroxyacyl-[acyl-carrier protein] <=> trans-2,3-Dehydroacyl-[acyl-carrier protein]. (3R)-3-Hydroxyacyl-[acyl-carrier protein] <=> trans-2,3-Dehydroacyl-[acyl-carrier protein] + H2O (R10208, EC 4.2.1.59). Catalysed by 3-hydroxyacyl-[acyl-carrier protein] dehydratase / trans-2-decenoyl-[acyl-carrier protein] isomerase: fabA; 3-hydroxyacyl-[acyl-carrier-protein] dehydratase: fabZ.
  trans-2,3-Dehydroacyl-[acyl-carrier protein] <=> Acyl-[acyl-carrier protein]. Acyl-[acyl-carrier protein] + NAD+ <=> trans-2,3-Dehydroacyl-[acyl-carrier protein] + NADH + H+ (R01403, EC 1.3.1.9). Catalysed by enoyl-[acyl-carrier protein] reductase I: fabI, PAE61_06145.
  trans-2,3-Dehydroacyl-[acyl-carrier protein] <=> Acyl-[acyl-carrier protein]. Acyl-[acyl-carrier protein] + NADP+ <=> trans-2,3-Dehydroacyl-[acyl-carrier protein] + NADPH + H+ (R01404, EC 1.3.1.10). Catalysed by enoyl-[acyl-carrier protein] reductase I: fabI, PAE61_06145.
  Hexadecanoyl-[acp] + Malonyl-[acyl-carrier protein] => 3-Oxostearoyl-[acp]. Hexadecanoyl-[acp] + Malonyl-[acyl-carrier protein] <=> 3-Oxostearoyl-[acp] + Acyl-carrier protein + CO2 (R07762, EC 2.3.1.179, 2.3.1.41). Catalysed by 3-oxoacyl-[acyl-carrier-protein] synthase I: fabB; 3-oxoacyl-[acyl-carrier-protein] synthase II: fabF.
  3-Oxostearoyl-[acp] <=> (3R)-3-Hydroxyoctadecanoyl-[acyl-carrier protein]. 3-Oxostearoyl-[acp] + NADPH + H+ <=> (3R)-3-Hydroxyoctadecanoyl-[acyl-carrier protein] + NADP+ (R07763, EC 1.1.1.100). Catalysed by 3-oxoacyl-[acyl-carrier protein] reductase: PAE61_10270, fabG, PAE61_16340.
  (3R)-3-Hydroxyoctadecanoyl-[acyl-carrier protein] <=> (2E)-Octadecenoyl-[acp]. (3R)-3-Hydroxyoctadecanoyl-[acyl-carrier protein] <=> (2E)-Octadecenoyl-[acp] + H2O (R07764, EC 2.3.1.-, 4.2.1.-). Catalysed by 3-hydroxyacyl-[acyl-carrier-protein] dehydratase: fabZ.
  (2E)-Octadecenoyl-[acp] <=> Octadecanoyl-[acyl-carrier protein]. (2E)-Octadecenoyl-[acp] + NADH + H+ <=> Octadecanoyl-[acyl-carrier protein] + NAD+ (R07765, EC 1.3.1.9). Catalysed by enoyl-[acyl-carrier protein] reductase I: fabI, PAE61_06145.
  trans-Dec-2-enoyl-[acp] <=> cis-Dec-3-enoyl-[acp] (R07639, EC 5.3.3.14). Catalysed by 3-hydroxyacyl-[acyl-carrier protein] dehydratase / trans-2-decenoyl-[acyl-carrier protein] isomerase: fabA.
  Long-chain fatty acid => Long-chain acyl-CoA. ATP + Long-chain fatty acid + CoA <=> AMP + Diphosphate + Long-chain acyl-CoA (R00390, EC 6.2.1.3). Catalysed by long-chain-fatty-acid---CoA ligase: PAE61_01835.

[Other genes on the map]
  PAE61_08425: acyl carrier protein [K02078]
  PAE61_11090: acyl carrier protein [K02078]

[Modules complete in this genome]
  beta-Oxidation, acyl-CoA synthesis (M00086)
  Fatty acid biosynthesis, initiation (M00082)
  Fatty acid biosynthesis, elongation (M00083)
